A KEGG organism pathway
Organism: Labrenzia sp. THAF35 (Prokaryotes > Bacteria > Alphaproteobacteria > Labrenzia)
The steps and any description are KEGG's general ones. This genome's genes are matched to them by orthology.

Reaction sequence 1 (genes listed for only part of it):
1. L-Glutamate => 4-Aminobutanoate. Reaction R00261. No gene is listed for this step.
2. 4-Aminobutanoate <=> Succinate semialdehyde. 4-Aminobutanoate + Pyruvate <=> Succinate semialdehyde + L-Alanine (R10178, EC 2.6.1.96). Catalysed by 4-aminobutyrate---pyruvate transaminase: tpa2 (FIU93_01860).
3. Succinate semialdehyde => Succinate. Succinate semialdehyde + NAD+ + H2O <=> Succinate + NADH + H+ (R00713, EC 1.2.1.16). Catalysed by succinate-semialdehyde dehydrogenase / glutarate-semialdehyde dehydrogenase: davD1 (FIU93_09640), davD2 (FIU93_22260), gabD2 (FIU93_27590), araE (FIU93_30955). Alternatively: Succinate semialdehyde + NADP+ + H2O <=> Succinate + NADPH + H+ (R00714, EC 1.2.1.16, 1.2.1.79). Catalysed by succinate-semialdehyde dehydrogenase / glutarate-semialdehyde dehydrogenase: davD1, davD2, gabD2, araE.

Reaction sequence 2 (genes listed for only part of it):
1. Acetyl-CoA <=> Acetoacetyl-CoA. 2 Acetyl-CoA <=> CoA + Acetoacetyl-CoA (R00238, EC 2.3.1.9). Catalysed by acetyl-CoA C-acetyltransferase: pcaF1 (FIU93_01705), thlA1 (FIU93_05105), phbA (FIU93_06615), bktB (FIU93_14180), fadA (FIU93_27950), thlA2 (FIU93_29195).
2. Acetoacetyl-CoA + Acetyl-CoA => (S)-3-Hydroxy-3-methylglutaryl-CoA. Reaction R01978. No gene is listed for this step.
3. (S)-3-Hydroxy-3-methylglutaryl-CoA => Acetoacetate + Acetyl-CoA. (S)-3-Hydroxy-3-methylglutaryl-CoA <=> Acetyl-CoA + Acetoacetate (R01360, EC 4.1.3.4). Catalysed by hydroxymethylglutaryl-CoA lyase: yngG (FIU93_08720).
4. Acetoacetate <=> (R)-3-Hydroxybutanoate. (R)-3-Hydroxybutanoate + NAD+ <=> Acetoacetate + NADH + H+ (R01361, EC 1.1.1.30). Catalysed by 3-hydroxybutyrate dehydrogenase: bdhA1 (FIU93_07980), bdhA3 (FIU93_16115).
5. From the product of step 3: Acetoacetate => Acetone. Reaction R01366. No gene is listed for this step.

Further reactions:
* Acetoacetate <=> Acetoacetyl-CoA. Succinyl-CoA + Acetoacetate <=> Succinate + Acetoacetyl-CoA (R00410, EC 2.8.3.5). Catalysed by 3-oxoacid CoA-transferase subunit A: scoA (FIU93_01570); 3-oxoacid CoA-transferase subunit B: scoB (FIU93_01565).
* Acetoacetyl-CoA <=> Acetoacetate. Acetoacetyl-CoA + Acetate <=> Acetoacetate + Acetyl-CoA (R01359, EC 2.8.3.8). Catalysed by acetate CoA/acetoacetate CoA-transferase alpha subunit: atoD (FIU93_14765); acetate CoA/acetoacetate CoA-transferase beta subunit: ctfB (FIU93_14760).
* Succinate <=> Fumarate. Quinone + Succinate <=> Hydroquinone + Fumarate (R02164, EC 1.3.5.1). Catalysed by succinate dehydrogenase flavoprotein subunit: sdhA (FIU93_03560); succinate dehydrogenase iron-sulfur subunit: sdhB (FIU93_03550); succinate dehydrogenase cytochrome b subunit: sdhC (FIU93_03570); succinate dehydrogenase membrane anchor subunit: FIU93_03565.
* (R)-Malate <=> Pyruvate. (R)-Malate + NAD+ <=> Pyruvate + CO2 + NADH + H+ (R00215, EC 1.1.1.83). Catalysed by tartrate dehydrogenase/decarboxylase / D-malate dehydrogenase: ttuC' (FIU93_13940), dmlA (FIU93_13945).
* Pyruvate => (S)-2-Acetolactate. (S)-2-Acetolactate + CO2 <=> 2 Pyruvate (R00226, EC 2.2.1.6). Catalysed by acetolactate synthase I/II/III large subunit: xsc (FIU93_01340), ilvG (FIU93_01360), alsS (FIU93_02690), aruI (FIU93_14275), ilvI2 (FIU93_15340); acetolactate synthase I/III small subunit: ilvH (FIU93_15335).
* (R)-Acetoin <=> (R,R)-Butane-2,3-diol. (R,R)-Butane-2,3-diol + NAD+ <=> (R)-Acetoin + NADH + H+ (R02946, EC 1.1.1.4). Catalysed by meso-butanediol dehydrogenase / (S,S)-butanediol dehydrogenase / diacetyl reductase: polS3 (FIU93_27630).
* Diacetyl => (R)-Acetoin. (R)-Acetoin + NAD+ <=> Diacetyl + NADH + H+ (R02855, EC 1.1.1.303). Catalysed by meso-butanediol dehydrogenase / (S,S)-butanediol dehydrogenase / diacetyl reductase: polS3.
* Diacetyl => (S)-Acetoin. Diacetyl + NADH + H+ <=> (S)-Acetoin + NAD+ (R09078, EC 1.1.1.304). Catalysed by meso-butanediol dehydrogenase / (S,S)-butanediol dehydrogenase / diacetyl reductase: polS3.
* (S)-Acetoin <=> (S,S)-Butane-2,3-diol. (S,S)-Butane-2,3-diol + NAD+ <=> (S)-Acetoin + NADH + H+ (R03707, EC 1.1.1.76). Catalysed by meso-butanediol dehydrogenase / (S,S)-butanediol dehydrogenase / diacetyl reductase: polS3.
* Butanoyl-CoA <=> Butanoic acid. Butanoyl-CoA + Acetate <=> Butanoic acid + Acetyl-CoA (R01179, EC 2.8.3.8). Catalysed by acetate CoA/acetoacetate CoA-transferase alpha subunit: atoD; acetate CoA/acetoacetate CoA-transferase beta subunit: ctfB.
* Crotonoyl-CoA <=> (S)-3-Hydroxybutanoyl-CoA. (S)-3-Hydroxybutanoyl-CoA <=> Crotonoyl-CoA + H2O (R03026, EC 4.2.1.150, 4.2.1.17). Catalysed by enoyl-CoA hydratase: echA1 (FIU93_04080); short-chain-enoyl-CoA hydratase: paaF1 (FIU93_08830), paaF3 (FIU93_13760); 3-hydroxyacyl-CoA dehydrogenase / enoyl-CoA hydratase / 3-hydroxybutyryl-CoA epimerase: fadJ2 (FIU93_27960).
* (S)-3-Hydroxybutanoyl-CoA <=> Acetoacetyl-CoA. (S)-3-Hydroxybutanoyl-CoA + NAD+ <=> Acetoacetyl-CoA + NADH + H+ (R01975, EC 1.1.1.35). Catalysed by 3-hydroxyacyl-CoA dehydrogenase / enoyl-CoA hydratase / 3-hydroxybutyryl-CoA epimerase: fadJ2; 3-hydroxyacyl-CoA dehydrogenase: fadJ1 (FIU93_04450), fadB (FIU93_30960).
* (S)-3-Hydroxybutanoyl-CoA <=> Acetoacetyl-CoA. (S)-3-Hydroxybutanoyl-CoA + NADP+ <=> Acetoacetyl-CoA + NADPH + H+ (R01976, EC 1.1.1.157). Catalysed by 3-hydroxybutyryl-CoA dehydrogenase: mmgB1 (FIU93_06220), mmgB2 (FIU93_07050), mmgB3 (FIU93_14190).
* (S)-3-Hydroxybutanoyl-CoA <=> (R)-3-Hydroxybutanoyl-CoA (R03276, EC 5.1.2.3). Catalysed by 3-hydroxyacyl-CoA dehydrogenase / enoyl-CoA hydratase / 3-hydroxybutyryl-CoA epimerase: fadJ2.
* (R)-3-Hydroxybutanoyl-CoA <=> Acetoacetyl-CoA. (R)-3-Hydroxybutanoyl-CoA + NADP+ <=> Acetoacetyl-CoA + NADPH + H+ (R01977, EC 1.1.1.36). Catalysed by acetoacetyl-CoA reductase: phbB (FIU93_06610).
* (R)-3-Hydroxybutanoyl-CoA <=> Crotonoyl-CoA. (R)-3-Hydroxybutanoyl-CoA <=> Crotonoyl-CoA + H2O (R03027, EC 4.2.1.55). Catalysed by 3-hydroxybutyryl-CoA dehydratase: phaJ1 (FIU93_00895), phaJ3 (FIU93_11245).
* (R)-3-Hydroxybutanoyl-CoA <=> Poly-beta-hydroxybutyrate. n (R)-3-Hydroxybutanoyl-CoA <=> Poly-beta-hydroxybutyrate + n CoA (R04254, EC 2.3.1.304). Catalysed by poly[(R)-3-hydroxyalkanoate] polymerase subunit PhaC: phbC (FIU93_22105).
* Poly-beta-hydroxybutyrate <=> (R)-3-((R)-3-Hydroxybutanoyloxy)butanoate. Poly-beta-hydroxybutyrate + H2O <=> Poly[(R)-3-hydroxybutanoate]x + (R)-3-((R)-3-Hydroxybutanoyloxy)butanoate (R05118, EC 3.1.1.75). Catalysed by poly(3-hydroxybutyrate) depolymerase: rpsB1 (FIU93_05615).
* 4-Hydroxybutanoic acid <=> Succinate semialdehyde. 4-Hydroxybutanoic acid + NAD+ <=> Succinate semialdehyde + NADH + H+ (R01644, EC 1.1.1.61). Catalysed by 4-hydroxybutyrate dehydrogenase: dhaT1 (FIU93_02600).
* Maleic acid <=> Fumarate (R01087, EC 5.2.1.1). Catalysed by maleate isomerase: maiA (FIU93_07155), FIU93_08545.
* meso-2,3-Butanediol <=> (R)-Acetoin. meso-2,3-Butanediol + NAD+ <=> (R)-Acetoin + NADH + H+ (R10505, EC 1.1.1.-). Catalysed by meso-butanediol dehydrogenase / (S,S)-butanediol dehydrogenase / diacetyl reductase: polS3.

The pathway described above: Butanoate metabolism - Labrenzia sp. THAF35
KEGG pathway labt00650
Class: Metabolism > Carbohydrate metabolism
